Carbohydrate-Binding Module family CBM101

CAZy family.
Activities in Family: agarose binding
Note: Created after Mei et al. [PMID=38010608] who demonstrated the agarose binding property of a module associated with a GH86 in Wenyingzhuangia fucanilytica CZ1127.